EMBL GEMs Acetobacter orientalis 21F 2: Citric Acid Cycle
Organism: Acetobacter orientalis 21F 2
9 reactions and 7 genes.
The model file names no subsystems; reactions are grouped by the subsystem or pathway that their identifiers have in BiGG, VMH, KEGG or MetaCyc, so a group may be only a fragment of its pathway.

- Coenzyme A + S Succinyldihydrolipoamide => Succinyl-CoA + Dihydrolipoamide in the cytosol. Oxoglutarate dehydrogenase (dihydrolipoamide S-succinyltransferase) (EC 2.3.1.61), encoded by WP_048840456.1.
- Fumarate + H2O <=> L-Malate in the cytosol. Fumarase (EC 4.2.1.2), encoded by WP_048840369.1 or WP_048841625.1.
- L-Malate + Ubiquinone-8 => Oxaloacetate + Ubiquinol-8 in the cytosol. Malate dehydrogenase (ubiquinone 8 as acceptor), encoded by WP_048841734.1.
- Acetyl-CoA + H2O + Oxaloacetate => Citrate + Coenzyme A + H+ in the cytosol. Citrate synthase (EC 2.3.3.3), encoded by gltA [WP_048841657_1].
- Citrate <=> Isocitrate in the cytosol. Aconitase (EC 4.2.1.3), encoded by acnA [WP_048840384_1].
- Cis-Aconitate + H2O <=> Isocitrate in the cytosol. Aconitase (half-reaction B, Isocitrate hydro-lyase) (EC 4.2.1.3), encoded by acnA [WP_048840384_1].
- Isocitrate + Nicotinamide adenine dinucleotide phosphate <=> 2-Oxoglutarate + CO2 + Nicotinamide adenine dinucleotide phosphate - reduced in the cytosol. Isocitrate dehydrogenase (NADP) (EC 1.1.1.42), encoded by WP_048841848.1.
- Citrate <=> Cis-Aconitate + H2O in the cytosol. Aconitase (half-reaction A, Citrate hydro-lyase) (EC 4.2.1.3), encoded by acnA [WP_048840384_1].
- L-Malate + Menaquinone 8 => Menaquinol 8 + Oxaloacetate in the cytosol. Malate dehydrogenase (menaquinone 8 as acceptor), encoded by WP_048841734.1.